Methylglyoxal degradation in Oryctolagus cuniculus

Class: Secondary metabolite metabolism. Proteins placed by automatic annotation (unreviewed entries).

Sub-pathway: (R)-lactate from methylglyoxal
Step 1 of 2: lactoylglutathione lyase (EC 4.4.1.5). Genes: GLO1 (G1T545)
  (R)-S-lactoylglutathione = methylglyoxal + glutathione [RHEA:19069]

Not placed at a step:
Other members. Genes: ENSOCUG00000032384.1 (A0A5F9CL80)
